glycerophosphodiester degradation in Hypericibacter adhaerens
Subsystem of Hypericibacter-adhaerens (paromita98/RECONSTRUCTION-OF-GENOME-SCALE-METABOLIC-MODEL), a genome-scale metabolic model of Hypericibacter adhaerens. It holds 12 reactions and 2 genes.

reaction | equation | compartment | EC | gene rule | PMID
rxn00758_c0: sn-Glycero-3-phosphocholine glycerophosphohydrolase | H2O + Glycerophosphocholine -> H+ + Choline + Glycerol-3-phosphate | cytosol | 3.1.4.2 | NZ_CP042582_1_4438080_4436335 | -
rxn05739_c0: glycerol-3-phosphate dehydrogenase (menaquinone 7) | Glycerol-3-phosphate + Menaquinone 7 -> Glycerone-phosphate + mql7 | cytosol | 1.1.5.3 | NZ_CP042582_1_4623263_4621779 | -
rxn08556_c0: sn-glycerol 3-phosphate:ubiquinone-8 oxidoreductase | Glycerol-3-phosphate + Ubiquinone-8 -> Glycerone-phosphate + Ubiquinol-8 | cytosol | 1.1.5.3 | NZ_CP042582_1_4623263_4621779 | -
rxn08557_c0: glycerol-3-phosphate dehydrogenase (menaquinone-8) | Glycerol-3-phosphate + Menaquinone 8 -> Glycerone-phosphate + Menaquinol 8 | cytosol | 1.1.5.3 | NZ_CP042582_1_4623263_4621779 | -
rxn08558_c0: anaerobic glycerol-3-phosphate dehydrogenase | Glycerol-3-phosphate + 2-Demethylmenaquinone 8 -> Glycerone-phosphate + 2-Demethylmenaquinol 8 | cytosol | 1.1.5.3 | NZ_CP042582_1_4623263_4621779 | -
rxn13709_c0: glycerol-3-phosphate dehydrogenase (methylmenaquinone 7) | Glycerol-3-phosphate + methylmenaquinone 7 -> Glycerone-phosphate + methymenaquinol 7 | cytosol | 1.1.5.3 | NZ_CP042582_1_4623263_4621779 | -
rxn14017_c0: sn-glycerol 3-phosphate:ubiquinone oxidoreductase | Glycerol-3-phosphate + Q -> Glycerone-phosphate + QH2 | cytosol | 1.1.5.3 | NZ_CP042582_1_4623263_4621779 | -
rxn14229_c0: sn-glycerol 3-phosphate:quinone oxidoreductase | Glycerol-3-phosphate + Chinone -> Glycerone-phosphate + Quinol | cytosol | 1.1.5.3 | NZ_CP042582_1_4623263_4621779 | -
rxn00889_c0: 1-(sn-glycero-3-phospho)-1D-myo-inositol glycerophosphohydrolase | H2O + sn-glycero-3-Phospho-1-inositol -> H+ + Glycerol-3-phosphate + L-Inositol | cytosol | 3.1.4.46 | - | -
rxn01073_c0: sn-Glycero-3-phosphoethanolamine glycerophosphohydrolase | H2O + Glycerophosphoethanolamine -> H+ + Glycerol-3-phosphate + Aminoethanol | cytosol | 3.1.4.2 | NZ_CP042582_1_4438080_4436335 | -
rxn08668_c0: Glycerophosphodiester phosphodiesterase (Glycerophosphoserine) | H2O + Glycerophosphoserine -> H+ + L-Serine + Glycerol-3-phosphate | cytosol | 3.1.4.46 | - | -
rxn08669_c0: Glycerophosphodiester phosphodiesterase (Glycerophosphoglycerol) | H2O + Glycerophosphoglycerol -> H+ + Glycerol-3-phosphate + Glycerol | cytosol | 3.1.4.46 | - | -